Organism: Desulfuromusa kysingii. Proteins placed by automatic annotation (unreviewed entries).

Sub-pathway: sn-glycerol 3-phosphate from glycerol
Step 1 of 1: glycerol kinase (EC 2.7.1.30). Genes: glpK (SAMN05660420_00389, A0A1H3W1V3)
  glycerol + ATP = sn-glycerol 3-phosphate + ADP + H(+) [RHEA:21644]

Pathway: glycerol degradation via glycerol kinase pathway (polyol metabolism) in Desulfuromusa kysingii.
